Cationic antimicrobial peptide (CAMP) resistance - Prevotella heparinolytica
KEGG pathway bhf01503
Organism: Prevotella heparinolytica (Prokaryotes > Bacteria > Bacteroidota > Bacteroides)
Genes are placed on KEGG's reference pathway by orthology. The organism may not use every step.
Class: Human Diseases > Drug resistance: antimicrobial

Cationic antimicrobial peptides (CAMPs) play an important role in host defense against microbial infection and are key components of the innate immune response. These are found among all classes of life ranging from prokaryotes to humans. In addition to the natural peptides, thousands of synthetic variants have been produced. CAMPs weaken the integrity of the bacterial inner and outer membranes and subsequently kill bacterial cells. On the other hand, bacteria have developed a number of mechanisms against CAMPs. These resistance mechanisms include decreased affinity to CAMPs by substitution of anionic cell surface constituents with cationic molecules; biosynthesis and crosslinking of cell envelope components; external trapping mechanisms that bind or neutralize the CAMPs by direct secretion of proteins, or the release of CAMPs binding molecules from the host cell surface; membrane efflux pumps; and production of peptidases.

## Interactions and regulation (reference wiring, genes placed by orthology)
  C3V43_08905 [acrA] binds C3V43_13400 [tolC]/C3V43_05960 [tolC]/C3V43_06965 [tolC].
  C3V43_11870 [lpxA] activates KDO2-lipid A.

## Genes
  C3V43_00105: N-acetylmuramoyl-L-alanine amidase [K01448; EC 3.5.1.28]
  C3V43_05460: N-acetylmuramoyl-L-alanine amidase [K01448; EC 3.5.1.28]
  C3V43_13200: deoxyribonuclease HsdR [K04771; EC 3.4.21.107]
  C3V43_08905: efflux RND transporter periplasmic adaptor subunit [K03585]
  C3V43_13400: transporter [K12340]
  C3V43_05960: transporter [K12340]
  C3V43_06965: transporter [K12340]
  C3V43_11870: acyl-[acyl-carrier-protein]--UDP-N-acetylglucosamine O-acyltransferase [K00677; EC 2.3.1.129]
